Organism: Populus trichocarpa
Source: MapMan bin assignment (PLAZA 5.0)

Genes assigned to this bin (1):
- LOC127904159 (NAD(P)H-quinone oxidoreductase subunit J, chloroplastic)

MapMan bin: Photosynthesis > photophosphorylation > chlororespiration > NADH dehydrogenase-like (NDH) complex > subcomplex A > component NdhJ
Identifier: 1.1.8.1.2.3
Parent bin: Photosynthesis > photophosphorylation > chlororespiration > NADH dehydrogenase-like (NDH) complex > subcomplex A
